Organism: Lotus japonicus
Source: MapMan bin assignment (MapMan store resource 543)

Genes assigned to this bin (7):
lotjagi1g1v0531700 lotjagi1g1v0618600 lotjagi1g1v0749400 lotjagi2g1v0083900 lotjagi3g1v0373400 lotjagi3g1v0375900 lotjagi6g1v0185900_lc

MapMan bin: Carbohydrate metabolism > oxidative pentose phosphate pathway > oxidative phase > glucose-6-phosphate dehydrogenase
Identifier: 3.9.1.1
Parent bin: Carbohydrate metabolism > oxidative pentose phosphate pathway > oxidative phase
